A KEGG organism pathway
Organism: Borrelia parkeri (Prokaryotes > Bacteria > Spirochaetota > Borrelia)
The steps and any description are KEGG's general ones. This genome's genes are matched to them by orthology.

Reaction sequence 1 (genes listed for only part of it):
1) D-Fructose 6-phosphate <=> D-Mannose 6-phosphate. D-Mannose 6-phosphate <=> D-Fructose 6-phosphate (R00772, EC 5.3.1.8). Catalysed by mannose-6-phosphate isomerase: X966_02015.
2) D-Mannose 6-phosphate <=> D-Mannose 1-phosphate (R01818, EC 5.4.2.8). Catalysed by phosphomannomutase: X966_04300.
3) D-Mannose 1-phosphate => GDP-mannose. Reaction R00885. No gene is listed for this step.

Further reactions:
  D-Fructose 6-phosphate => D-Fructose 1,6-bisphosphate. ATP + D-Fructose 6-phosphate <=> ADP + D-Fructose 1,6-bisphosphate (R00756, EC 2.7.1.11). Catalysed by 6-phosphofructokinase 1: X966_03710.
  D-Fructose 6-phosphate <=> D-Fructose 1,6-bisphosphate. Diphosphate + D-Fructose 6-phosphate <=> Orthophosphate + D-Fructose 1,6-bisphosphate (R00764, EC 2.7.1.90). Catalysed by diphosphate-dependent phosphofructokinase: X966_00100.
  D-Fructose 1,6-bisphosphate <=> D-Glyceraldehyde 3-phosphate. D-Fructose 1,6-bisphosphate <=> Glycerone phosphate + D-Glyceraldehyde 3-phosphate (R01068, EC 4.1.2.13). Catalysed by fructose-bisphosphate aldolase, class II: X966_02225.
  D-Glyceraldehyde 3-phosphate <=> Glycerone phosphate (R01015, EC 5.3.1.1). Catalysed by triosephosphate isomerase (TIM): tpiA (X966_00270).
  D-Fructose 1-phosphate <=> Glycerone phosphate + D-Glyceraldehyde (R02568, EC 4.1.2.13). Catalysed by fructose-bisphosphate aldolase, class II: X966_02225.
  D-Fructose 1-phosphate => D-Fructose 1,6-bisphosphate. ATP + D-Fructose 1-phosphate <=> ADP + D-Fructose 1,6-bisphosphate (R13203, EC 2.7.1.56). Catalysed by 1-phosphofructokinase: X966_03205.
  D-Fructose => D-Fructose 1-phosphate. Protein N(pi)-phospho-L-histidine + D-Fructose <=> Protein histidine + D-Fructose 1-phosphate (R03232, EC 2.7.1.202). Catalysed by fructose PTS system EIIBC or EIIC component: X966_02020, X966_03200.

The pathway described above: Fructose and mannose metabolism - Borrelia parkeri
KEGG pathway bpak00051
Class: Metabolism > Carbohydrate metabolism
